Organism: Solanum lycopersicum
Source: MapMan bin assignment (MapMan store resource 539)

Genes assigned to this bin (2):
- LOC101266074 (phenylalanine--tRNA ligase alpha subunit, cytoplasmic)
- LOC101268820 (phenylalanine--tRNA ligase alpha subunit, cytoplasmic-like)

MapMan bin: Protein biosynthesis > aminoacyl-tRNA synthetase activities > phenylalanine-tRNA ligase heterodimer > subunit alpha
Identifier: 17.2.16.1
Parent bin: Protein biosynthesis > aminoacyl-tRNA synthetase activities > phenylalanine-tRNA ligase heterodimer
